Pathway: Teichoic acid biosynthesis - Corynebacterium doosanense
KEGG pathway cdo00552
Organism: Corynebacterium doosanense (Prokaryotes > Bacteria > Actinomycetota > Corynebacterium)
Genes are placed on KEGG's reference pathway by orthology. The organism may not use every step.
Class: Metabolism > Glycan biosynthesis and metabolism

Teichoic acids (TAs) are a class of cell surface glycopolymers found in the cell wall of Gram-positive bacteria. They are anionic polymers consisting of glycerol phosphate (GroP) or ribitol phosphate (RboP) repeat units linked by phosphodiester bonds. There are two types of teichoic acids: wall teichoic acid (WTA), which is attached to peptidoglycan by a disaccharide linkage unit, and lipoteichoic acid (LTA), which is attached to the plasma membrane by the Glc-DAG anchor. The repat units of both WTA and LTA may further be modified by glycosyl residues and/or D-alanine esters, generating structural variations.

## Reactions
- di-trans,poly-cis-Undecaprenyl diphosphate => di-trans,poly-cis-Undecaprenyl phosphate. di-trans,poly-cis-Undecaprenyl diphosphate + H2O <=> di-trans,poly-cis-Undecaprenyl phosphate + Orthophosphate (R05627, EC 3.6.1.27). Catalysed by undecaprenyl-diphosphatase: CDOO_07390.
- UDP-N-acetyl-D-glucosamine + di-trans,poly-cis-Undecaprenyl phosphate => N-Acetyl-alpha-D-glucosaminyl-diphospho-ditrans,octacis-undecaprenol. UDP-N-acetyl-D-glucosamine + di-trans,poly-cis-Undecaprenyl phosphate <=> N-Acetyl-alpha-D-glucosaminyl-diphospho-ditrans,octacis-undecaprenol + UMP (R12859, EC 2.7.8.33). Catalysed by UDP-GlcNAc:undecaprenyl-phosphate/decaprenyl-phosphate GlcNAc-1-phosphate transferase: CDOO_05965.

## Compounds on the reference map, across all species
UDP-N-acetyl-alpha-D-glucosamine; Choline; D-Alanine; CDP-choline; Phosphatidylglycerol; CDP-glycerol; Choline phosphate; 1,2-Diacyl-sn-glycerol; CDP-ribitol; di-trans,poly-cis-Undecaprenyl diphosphate; UDP-2-acetamido-4-dehydro-2,6-dideoxyglucose; di-trans,poly-cis-Undecaprenyl phosphate; N-Acetyl-beta-D-mannosaminyl-(1->4)-N-acetyl-alpha-D-glucosaminyl-diphospho-ditrans,octacis-undecaprenol; UDP-D-glucose; UDP-D-galactose; UDP-N-acetyl-D-glucosamine; UDP-N-acetyl-D-galactosamine; UDP-N-acetyl-D-mannosamine; beta-GlcNAc-P-undecaprenol; N-Acetyl-alpha-D-glucosaminyl-diphospho-ditrans,octacis-undecaprenol; 4-O-[(2R)-1-Glycerophospho]-N-acetyl-beta-D-mannosaminyl-(1->4)-N-acetyl-alpha-D-glucosaminyl-diphospho-ditrans,octacis-undecaprenol; PolyGroP-WTA; alpha-Glycosylated WTA; Und-PP-GlcNAc-ManNAc-GroP-RboP; PolyRboP-WTA; beta-Glycosylated WTA; (Ala)1 (Glc)1 (GlcNAc)1 (Gro)1 (ManNAc)1 (Rib-ol)2 (*)1 (P)3 (PP-Und)1; (GlcNAc)1 (Gro)2 (ManNAc)1 (P)2 (PP-Und)1; (GlcNAc)1 (Gro)2 (ManNAc)1 (Rib-ol)1 (*)1 (P)3 (PP-Und)1; alpha-O-GlcNAcylated WTA; (Ala)1 (GlcNAc)2 (Gro)2 (ManNAc)1 (Rib-ol)1 (*)1 (P)3 (PP-Und)1; beta-O-GlcNAcylated WTA; (Ala)1 (GlcNAc)2 (Gro)2 (ManNAc)1 (Rib-ol)1 (*)1 (P)3 (PP-Und)1; (GlcNAc)2 (Gro)2 (ManNAc)1 (Rib-ol)1 (*)1 (P)3 (PP-Und)1; (Ala)1 (GlcNAc)2 (Gro)2 (ManNAc)1 (Rib-ol)1 (*)1 (P)3 (PP-Und)1; (Ala)1 (Glc)1 (GlcNAc)1 (Gro)2 (ManNAc)1 (*)1 (P)2 (PP-Und)1; beta-Glc-DAG; Glc2-DAG; GroP-Glc2DAG; Polyglycerolphosphate lipoteichoic acid; (DAG)1 (Glc)2 (GlcNAc)1 (Gro)2 (*)1 (P)2; (Ala)1 (DAG)1 (Glc)2 (GlcNAc)1 (Gro)2 (*)1 (P)2; alpha-Glc-DAG; GalGlc-DAG; GroP-Gal-Glc-DAG; Polyglycerolphosphate lipoteichoic acid; Und-P-Gal; (DAG)1 (Gal)2 (Glc)1 (Gro)2 (*)1 (P)2; (Ala)1 (DAG)1 (Gal)2 (Glc)1 (Gro)2 (*)1 (P)2; UDP-AATGal; (FucNAc4N)1 (PP-Und)1; (FucNAc4N)1 (Glc)1 (PP-Und)1; (FucNAc4N)1 (Glc)1 (Rib-ol)1 (P)1 (PP-Und)1; (FucNAc4N)1 (GalNAc)1 (Glc)1 (Rib-ol)1 (P)1 (PP-Und)1; (FucNAc4N)1 (GalNAc)2 (Glc)1 (Rib-ol)1 (P)1 (PP-Und)1; (Cho)1 (FucNAc4N)1 (GalNAc)2 (Glc)1 (Rib-ol)1 (P)2 (PP-Und)1; (Cho)2 (FucNAc4N)1 (GalNAc)2 (Glc)1 (Rib-ol)1 (P)3 (PP-Und)1; (Cho)4 (FucNAc4N)2 (GalNAc)4 (Glc)2 (Rib-ol)2 (*)1 (P)6 (PP-Und)1; (Cho)4 (DAG)1 (FucNAc4N)2 (GalNAc)4 (Glc)3 (Rib-ol)2 (*)1 (P)6

## Related pathways
- Glycerolipid metabolism; Terpenoid backbone biosynthesis
